A KEGG organism pathway
Organism: Fibrella aestuarina (Prokaryotes > Bacteria > Bacteroidota > Fibrella)
Genes are placed on KEGG's reference pathway by orthology. The organism may not use every step.

Genes:
FAES_2928: DNA-(apurinic or apyrimidinic site) lyase [K10773; EC 3.2.2.-, 4.2.99.18]
FAES_4498: HhH-GPD family protein [K10773; EC 3.2.2.-, 4.2.99.18]
FAES_4611: endonuclease III [K10773; EC 3.2.2.-, 4.2.99.18]
FAES_2695: uracil-DNA glycosylase [K03648; EC 3.2.2.27]
FAES_1232: A/G-specific adenine glycosylase [K03575; EC 3.2.2.31]
FAES_4534: DNA-3-methyladenine glycosylase [K03652; EC 3.2.2.21]
FAES_0486: DNA-formamidopyrimidine glycosylase [K10563; EC 3.2.2.23, 4.2.99.18]
FAES_2941: HhH-GPD family protein [K01247; EC 3.2.2.21]
FAES_3733: exodeoxyribonuclease III Xth [K01142; EC 3.1.11.2]
FAES_4875: single-stranded-DNA-specific exonuclease RecJ [K07462; EC 3.1.-.-]
FAES_3178: DNA ligase, NAD-dependent [K01972; EC 6.5.1.2]

This pathway is Base excision repair - Fibrella aestuarina.
KEGG pathway fae03410
Class: Genetic Information Processing > Replication and repair

Base excision repair (BER) is the predominant DNA damage repair pathway for the processing of small base lesions, derived from oxidation and alkylation damages. BER is normally defined as DNA repair initiated by lesion-specific DNA glycosylases and completed by either of the two sub-pathways: short-patch BER where only one nucleotide is replaced and long-patch BER where 2-13 nucleotides are replaced. Each sub-pathway of BER relies on the formation of protein complexes that assemble at the site of the DNA lesion and facilitate repair in a coordinated fashion. This process of complex formation appears to provide an increase in specificity and efficiency to the BER pathway, thereby facilitating the maintenance of genome integrity by preventing the accumulation of highly toxic repair intermediates.
